Menaquinone biosynthesis in Actinobacillus indolicus

Class: Quinol/quinone metabolism. Proteins placed by automatic annotation (unreviewed entries).

Sub-pathway: menaquinol from 1,4-dihydroxy-2-naphthoate
Step 1 of 2: 1,4-dihydroxy-2-naphthoate polyprenyltransferase (EC 2.5.1.74). Genes: menA (EXH44_03715, A0A4P7CIG4)
  an all-trans-polyprenyl diphosphate + 1,4-dihydroxy-2-naphthoate + H(+) = a 2-demethylmenaquinol + CO2 + diphosphate [RHEA:26478]
Step 2 of 2: demethylmenaquinone methyltransferase (EC 2.1.1.163); 2-methoxy-6-polyprenyl-1,4-benzoquinol methylase (EC 2.1.1.201). Genes: ubiE (EXH44_04110, A0A4P7CHE1)
  a 2-demethylmenaquinol + S-adenosyl-L-methionine = a menaquinol + S-adenosyl-L-homocysteine + H(+) [RHEA:42640]
  a 2-methoxy-6-(all-trans-polyprenyl)benzene-1,4-diol + S-adenosyl-L-methionine = a 5-methoxy-2-methyl-3-(all-trans-polyprenyl)benzene-1,4-diol + S-adenosyl-L-homocysteine + H(+) [RHEA:28286]

Not placed at a step:
Member: o-succinylbenzoate synthase (EC 4.2.1.113). Genes: menC (EXH44_09910, A0A4P7CKM0)
  (1R,6R)-6-hydroxy-2-succinyl-cyclohexa-2,4-diene-1-carboxylate = 2-succinylbenzoate + H2O [RHEA:10196]
Member: isochorismate synthase (EC 5.4.4.2). Genes: menF (EXH44_08620, A0A4P7CH08)
  chorismate = isochorismate [RHEA:18985]
Member: 2-succinyl-5-enolpyruvyl-6-hydroxy-3-cyclohexene-1-carboxylic-acid synthase (EC 2.2.1.9). Genes: menD (EXH44_07070, A0A4P7CI12)
  isochorismate + 2-oxoglutarate + H(+) = 5-enolpyruvoyl-6-hydroxy-2-succinyl-cyclohex-3-ene-1-carboxylate + CO2 [RHEA:25593]
Member: 2-succinyl-6-hydroxy-2,4-cyclohexadiene-1-carboxylate synthase (EC 4.2.99.20). Genes: menH (EXH44_07065, A0A4P7CL63)
  5-enolpyruvoyl-6-hydroxy-2-succinyl-cyclohex-3-ene-1-carboxylate = (1R,6R)-6-hydroxy-2-succinyl-cyclohexa-2,4-diene-1-carboxylate + pyruvate [RHEA:25597]
Member: 1,4-dihydroxy-2-naphthoyl-CoA synthase (EC 4.1.3.36). Genes: menB (EXH44_03840, A0A4P7CEW6)
  2-succinylbenzoyl-CoA + H(+) = 1,4-dihydroxy-2-naphthoyl-CoA + H2O [RHEA:26562]
